L-leucine biosynthesis in Algoriphagus boritolerans DSM 17298 = JCM 18970

Class: Amino-acid biosynthesis. Proteins placed by automatic annotation (unreviewed entries).

Sub-pathway: L-leucine from 3-methyl-2-oxobutanoate
Step 1 of 4: 2-isopropylmalate synthase (EC 2.3.3.13). Genes: leuA (SAMN03080598_01296, A0A1H5UPA3)
  3-methyl-2-oxobutanoate + acetyl-CoA + H2O = (2S)-2-isopropylmalate + CoA + H(+) [RHEA:21524]
Step 2 of 4: 3-isopropylmalate dehydratase (EC 4.2.1.33). Genes: leuC (SAMN03080598_01295, A0A1H5UQX9), SAMN03080598_01294 (A0A1H5URH9)
  (2R,3S)-3-isopropylmalate = (2S)-2-isopropylmalate [RHEA:32287]
Step 3 of 4: 3-isopropylmalate dehydrogenase (EC 1.1.1.85). Genes: leuB (SAMN03080598_01292, A0A1H5UQQ9)
  (2R,3S)-3-isopropylmalate + NAD(+) = 4-methyl-2-oxopentanoate + CO2 + NADH [RHEA:32271]
Step 4 of 4: branched-chain-amino-acid transaminase (EC 2.6.1.42). Genes: SAMN03080598_01734 (A0A1H5VNL9)
  L-valine + 2-oxoglutarate = 3-methyl-2-oxobutanoate + L-glutamate [RHEA:24813]
  L-leucine + 2-oxoglutarate = 4-methyl-2-oxopentanoate + L-glutamate [RHEA:18321]
  L-isoleucine + 2-oxoglutarate = (S)-3-methyl-2-oxopentanoate + L-glutamate [RHEA:24801]
